Citrate cycle (TCA cycle) - Geobacillus kaustophilus
KEGG pathway gka00020
Organism: Geobacillus kaustophilus (Prokaryotes > Bacteria > Bacilli > Geobacillus)
Derived from the reference map by orthology, which does not show that the pathway is active here.
Class: Metabolism > Carbohydrate metabolism

[Citrate cycle (TCA cycle, Krebs cycle) (module M00009, complete in this genome)]
(1) Acetyl-CoA + Oxaloacetate <=> Citrate. Citrate + CoA <=> Acetyl-CoA + H2O + Oxaloacetate (R00351, EC 2.3.3.5). Catalysed by 2-methylcitrate synthase: GK2736.
(2) Citrate <=> Isocitrate. Citrate <=> cis-Aconitate + H2O (R01325, EC 4.2.1.3). Catalysed by aconitate hydratase A / 2-methylisocitrate dehydratase: citB (GK1347). Then: Isocitrate <=> cis-Aconitate + H2O (R01900, EC 4.2.1.3). Catalysed by aconitate hydratase A / 2-methylisocitrate dehydratase: citB. Alternatively: Citrate <=> Isocitrate (R01324, EC 4.2.1.3). Catalysed by aconitate hydratase A / 2-methylisocitrate dehydratase: citB.
(3) Isocitrate => 2-Oxoglutarate. Isocitrate + NADP+ <=> Oxalosuccinate + NADPH + H+ (R01899, EC 1.1.1.42). Catalysed by isocitrate dehydrogenase: GK2735. Then: Oxalosuccinate <=> 2-Oxoglutarate + CO2 (R00268, EC 1.1.1.42). Catalysed by isocitrate dehydrogenase: GK2735. Alternatively: Isocitrate + NADP+ <=> 2-Oxoglutarate + CO2 + NADPH + H+ (R00267, EC 1.1.1.42). Catalysed by isocitrate dehydrogenase: GK2735.
(4) 2-Oxoglutarate + Enzyme N6-(lipoyl)lysine => [Dihydrolipoyllysine-residue succinyltransferase] S-succinyldihydrolipoyllysine. 2-Oxoglutarate + Thiamin diphosphate <=> 3-Carboxy-1-hydroxypropyl-ThPP + CO2 (R00621, EC 1.2.4.2). Catalysed by 2-oxoglutarate dehydrogenase E1 component: GK1023. Then: 3-Carboxy-1-hydroxypropyl-ThPP + Enzyme N6-(lipoyl)lysine <=> [Dihydrolipoyllysine-residue succinyltransferase] S-succinyldihydrolipoyllysine + Thiamin diphosphate (R03316, EC 1.2.4.2). Catalysed by 2-oxoglutarate dehydrogenase E1 component: GK1023. Alternatively: 2-Oxoglutarate + Enzyme N6-(lipoyl)lysine <=> [Dihydrolipoyllysine-residue succinyltransferase] S-succinyldihydrolipoyllysine + CO2 (R01700, EC 1.2.4.2). Catalysed by 2-oxoglutarate dehydrogenase E1 component: GK1023.
(5) [Dihydrolipoyllysine-residue succinyltransferase] S-succinyldihydrolipoyllysine <=> Succinyl-CoA + Enzyme N6-(dihydrolipoyl)lysine. Succinyl-CoA + Enzyme N6-(dihydrolipoyl)lysine <=> CoA + [Dihydrolipoyllysine-residue succinyltransferase] S-succinyldihydrolipoyllysine (R02570, EC 2.3.1.61). Catalysed by 2-oxoglutarate dehydrogenase E2 component (dihydrolipoamide succinyltransferase): GK1024.
(6) Enzyme N6-(dihydrolipoyl)lysine <=> Enzyme N6-(lipoyl)lysine. Enzyme N6-(dihydrolipoyl)lysine + NAD+ <=> Enzyme N6-(lipoyl)lysine + NADH + H+ (R07618, EC 1.8.1.4). Catalysed by dihydrolipoyl dehydrogenase: GK1061, GK2379.
- Alternative to steps 4-5: 2-Oxoglutarate <=> Succinyl-CoA. 2 Reduced ferredoxin + Succinyl-CoA + CO2 + 2 H+ <=> 2 Oxidized ferredoxin + 2-Oxoglutarate + CoA (R01197, EC 1.2.7.11, 1.2.7.3). Catalysed by 2-oxoglutarate/2-oxoacid ferredoxin oxidoreductase subunit alpha: GK1301; 2-oxoglutarate/2-oxoacid ferredoxin oxidoreductase subunit beta: GK1302.
(7) Succinyl-CoA <=> Succinate. ATP + Succinate + CoA <=> ADP + Orthophosphate + Succinyl-CoA (R00405, EC 6.2.1.5). Catalysed by succinyl-CoA synthetase alpha subunit: sucD (GK1209); succinyl-CoA synthetase beta subunit: sucC (GK1208).
(8) Succinate <=> Fumarate. Quinone + Succinate <=> Hydroquinone + Fumarate (R02164, EC 1.3.5.1). Catalysed by succinate dehydrogenase flavoprotein subunit: sdhA (GK2672); succinate dehydrogenase iron-sulfur subunit: sdhB (GK2671); succinate dehydrogenase cytochrome b subunit: sdhC (GK2673).
(9) Fumarate <=> (S)-Malate. (S)-Malate <=> Fumarate + H2O (R01082, EC 4.2.1.2). Catalysed by fumarate hydratase, class I: GK0426; fumarate hydratase, class II: GK0250.
(10) (S)-Malate => Oxaloacetate. (S)-Malate + NAD+ <=> Oxaloacetate + NADH + H+ (R00342, EC 1.1.1.37). Catalysed by malate dehydrogenase: GK2734. Alternatively: (S)-Malate + Quinone <=> Oxaloacetate + Hydroquinone (R00361, EC 1.1.5.4). Catalysed by malate dehydrogenase (quinone): GK1396.

[Pyruvate oxidation, pyruvate => acetyl-CoA (module M00307, complete in this genome)]
(1) Pyruvate + Thiamin diphosphate => 2-(alpha-Hydroxyethyl)thiamine diphosphate. Pyruvate + Thiamin diphosphate <=> 2-(alpha-Hydroxyethyl)thiamine diphosphate + CO2 (R00014, EC 1.2.4.1). Catalysed by pyruvate dehydrogenase E1 component subunit alpha: GK1058, GK3217; pyruvate dehydrogenase E1 component subunit beta: GK1059, GK3216.
(2) 2-(alpha-Hydroxyethyl)thiamine diphosphate + Enzyme N6-(lipoyl)lysine <=> [Dihydrolipoyllysine-residue acetyltransferase] S-acetyldihydrolipoyllysine + Thiamin diphosphate (R03270, EC 1.2.4.1). Catalysed by pyruvate dehydrogenase E1 component subunit alpha: GK1058, GK3217; pyruvate dehydrogenase E1 component subunit beta: GK1059, GK3216.
(3) [Dihydrolipoyllysine-residue acetyltransferase] S-acetyldihydrolipoyllysine <=> Acetyl-CoA + Enzyme N6-(dihydrolipoyl)lysine. Acetyl-CoA + Enzyme N6-(dihydrolipoyl)lysine <=> CoA + [Dihydrolipoyllysine-residue acetyltransferase] S-acetyldihydrolipoyllysine (R02569, EC 2.3.1.12). Catalysed by pyruvate dehydrogenase E2 component (dihydrolipoyllysine-residue acetyltransferase): GK0712, GK1060, GK3218.
- Alternative to steps 1-3: Pyruvate => Acetyl-CoA. Pyruvate + CoA + NAD+ <=> Acetyl-CoA + CO2 + NADH + H+ (R00209, EC 1.2.1.104). Catalysed by pyruvate dehydrogenase E1 component subunit alpha: GK1058, GK3217; pyruvate dehydrogenase E1 component subunit beta: GK1059, GK3216; dihydrolipoyl dehydrogenase: GK1061, GK2379; pyruvate dehydrogenase E2 component (dihydrolipoyllysine-residue acetyltransferase): GK0712, GK1060, GK3218. Alternatively: 2 Reduced ferredoxin + Acetyl-CoA + CO2 + 2 H+ <=> 2 Oxidized ferredoxin + Pyruvate + CoA (R01196, EC 1.2.7.11). Catalysed by 2-oxoglutarate/2-oxoacid ferredoxin oxidoreductase subunit alpha: GK1301; 2-oxoglutarate/2-oxoacid ferredoxin oxidoreductase subunit beta: GK1302.
(4) Enzyme N6-(dihydrolipoyl)lysine <=> Enzyme N6-(lipoyl)lysine. Reaction R07618 (GK1061, GK2379), as in step 6 of module M00009.

[Further reactions]
- Oxaloacetate => Phosphoenolpyruvate. ATP + Oxaloacetate <=> ADP + Phosphoenolpyruvate + CO2 (R00341, EC 4.1.1.49). Catalysed by phosphoenolpyruvate carboxykinase (ATP): GK2850.
- Pyruvate => Oxaloacetate. ATP + Pyruvate + HCO3- <=> ADP + Orthophosphate + Oxaloacetate (R00344, EC 6.4.1.1). Catalysed by pyruvate carboxylase: GK1079.

[Modules complete in this genome]
- Citrate cycle, first carbon oxidation, oxaloacetate => 2-oxoglutarate (M00010)
- Citrate cycle, second carbon oxidation, 2-oxoglutarate => oxaloacetate (M00011)
- Gluconeogenesis, oxaloacetate => fructose-6P (M00003)
- Citrate cycle (TCA cycle, Krebs cycle) (M00009)
- Pyruvate oxidation, pyruvate => acetyl-CoA (M00307)
